# 3 > 13 > 9

Organism: Solanum tuberosum
Source: MapMan bin assignment (Mercator4 v7, UniTato)

3 > 13 > 9 > 1 (4):
- Soltu.DM.09G003240
- Soltu.DM.08G023100
- Soltu.DM.01G026760
- Soltu.DM.02G011330

3 > 13 > 9 > 2 (2):
- Soltu.DM.02G003050
- Soltu.DM.07G014510

Identifier: 3.13.9
Parent bin: Carbohydrate metabolism > nucleotide sugar biosynthesis
Child terms with annotated genes: 3 > 13 > 9 > 1 (4); 3 > 13 > 9 > 2 (2)
